L-phenylalanine degradation in Cyphellophora europaea CBS 101466

Class: Amino-acid degradation. Proteins placed by automatic annotation (unreviewed entries).

Sub-pathway: acetoacetate and fumarate from L-phenylalanine
Step 6 of 6: fumarylacetoacetase (EC 3.7.1.2). Genes: HMPREF1541_06919 (W2RT28), HMPREF1541_05146 (W2RWM5), HMPREF1541_02100 (W2S2P7), HMPREF1541_01527 (W2S2X7)
  4-fumarylacetoacetate + H2O = acetoacetate + fumarate + H(+) [RHEA:10244]

Not placed at a step:
Other members. Genes: HMPREF1541_06659 (W2RQ71), HMPREF1541_01525 (W2S109), HMPREF1541_10646 (W2S5V5)
